Pathway: Photosynthesis - antenna proteins - Okeanomitos corallinicola
KEGG pathway ocf00196
Organism: Okeanomitos corallinicola (Prokaryotes > Bacteria > Cyanobacteriota > Okeanomitos)
Genes are placed on KEGG's reference pathway by orthology. The organism may not use every step.
Only part of this genome's gene assignments is listed here.
Class: Metabolism > Energy metabolism

[Genes]
* apcA (WJM97_17340): allophycocyanin alpha subunit [K02092]
* apcB (WJM97_17345): allophycocyanin beta subunit [K02093]
* WJM97_17350: phycobilisome linker polypeptide [K02094]
* apcB (WJM97_03975): phycobilisome core component [K02097]
* cpcA (WJM97_14330): phycocyanin alpha chain [K02284]
